Organism: Solanum lycopersicum
Source: MapMan bin assignment (MapMan store resource 539)

Genes assigned to this bin (1):
- LOC101258917 (proteasome maturation factor UMP1-like)

MapMan bin: Protein homeostasis > ubiquitin-proteasome system > 26S proteasome > 20S core particle > assembly > assembly factor (UMP1)
Identifier: 19.2.5.1.3.3
Parent bin: Protein homeostasis > ubiquitin-proteasome system > 26S proteasome > 20S core particle > assembly
